Tyrosine Biosynthesis (PW401059)

Organism: Alistipes putredinis DSM 17216
Category: Metabolic
Propagated by homology from PW000806

Proteins:
3-deoxy-7-phosphoheptulonate synthase

Genes in the diagram:
ALIPUT_00536, ALIPUT_01744, ALIPUT_00405, thiH, ALIPUT_01190

Compounds and other labels in the diagram:
2-iminoacetate; 4-Hydroxyphenylpyruvic acid; 5'-Deoxyadenosine; Carbon dioxide; Chorismate; Hydrogen Ion; L-Glutamic acid; L-Methionine; L-Tyrosine; NAD; NADH; NADP; NADPH; O-Phosphotyrosine; Oxoglutaric acid; p-Cresol; Phosphate; Prephenate; Protein; S-Adenosylmethionine; Thiazole; Water

Description:
Tyrosine is one of the amino acid used in protein synthesis. The tyrosine biosynthesis pathways is connected with the chorismate biosynthesis pathway. Chorismate biosynthesis produce the chorismate, which can further be converted to prephenate by T-protein. Combined with cofactor, NAD, prephenate has been further converted to 4-Hydroxyphenylpyruvic acid by T-protein with generated NADH and carbon dioxide. Tyrosine aminotransferase catalyzes 4-Hydroxyphenylpyruvic acid to tyrosine, and also converts glutamic acid to oxoglutaric acid. Tyrosine will be further catalyzed into various molecules such as 2-iminoacetate, p-Cresol, 5'Deoxyadenosine and L-Methionine; or it will be exported from cell via the lysine exporter.